Mitochondrial beta-oxidation
Sus scrofa pathway, WikiPathways WP5241
This pathway was inferred from Homo sapiens pathway WP5241.gpml (WP5241_r142563) with a 82.0% conversion rate.
Classified as: lipid metabolic pathway; fatty acid beta degradation pathway; classic metabolic pathway

Human mitochondrial beta-oxidation, starting with arachidonic acid, linoleic acid, oleic acid, docosahexaenoic acid, and stearic acid.

How the pathway is wired:
- Linoleic acid is converted to Linoleoyl-CoA (catalysed by Long-chain-fatty-acid--CoA ligase; Rhea 33652; EC:6.2.1.3)
- Linoleoyl-CoA is converted to (2E,9Z,12Z)-octadecatrienoyl-CoA (Rhea 48188)
- (2E,9Z,12Z)-octadecatrienoyl-CoA is converted to 3S-hydroxy-9Z,12Z-octadecadienoyl-CoA
- 3S-hydroxy-9Z,12Z-octadecadienoyl-CoA is converted to (9Z,12Z)-3-oxolinoleoyl-CoA
- (9Z,12Z)-3-oxolinoleoyl-CoA is converted to 7Z,10Z-hexadecadienoyl-CoA
- 7Z,10Z-hexadecadienoyl-CoA is converted to 2E,7Z,10Z-hexadecatrienoyl-CoA
- 2E,7Z,10Z-hexadecatrienoyl-CoA is converted to 3S-hydroxy-7Z,10Z-hexadecadienoyl-CoA (catalysed by ECHS1; PMID 26251176)
- 3S-hydroxy-7Z,10Z-hexadecadienoyl-CoA is converted to 3-oxo-7Z,10Z-hexadecadienoyl-CoA (catalysed by HSD17B10; PMID 9553139)
- 3-oxo-7Z,10Z-hexadecadienoyl-CoA is converted to 5Z,8Z-tetradecadienoyl-CoA
- 5Z,8Z-tetradecadienoyl-CoA is converted to 2E,5Z,8Z-tetradecatrienoyl-CoA
- 2E,5Z,8Z-tetradecatrienoyl-CoA is converted to 3S-hydroxy-5Z,8Z-tetradecadienoyl-CoA (catalysed by ECHS1; PMID 26251176)
- 3S-hydroxy-5Z,8Z-tetradecadienoyl-CoA is converted to 3-oxo-5Z,8Z-tetradecadienoyl-CoA (catalysed by HSD17B10; PMID 9553139)
- 3-oxo-5Z,8Z-tetradecadienoyl-CoA is converted to 3Z,6Z-dodecadienoyl-CoA (catalysed by ACAA2)
- 3Z,6Z-dodecadienoyl-CoA is converted to 2E,6Z-dodecadienoyl-CoA (catalysed by ECI1; PMID 7818490)
- 2E,6Z-dodecadienoyl-CoA is converted to 3S-Hydroxy-6Z-dodecenoyl-CoA (catalysed by ECHS1; PMID 26251176)
- 3S-Hydroxy-6Z-dodecenoyl-CoA is converted to 3-oxo-6Z-dodecenoyl-CoA (catalysed by HSD17B10; PMID 9553139)
- 3-oxo-6Z-dodecenoyl-CoA is converted to 4Z-decenoyl-CoA (catalysed by ACAA2)
- 4Z-decenoyl-CoA is converted to 2E,4Z-decadienoyl-CoA (catalysed by ACADSB; PMID 7698750)
- 2E,4Z-decadienoyl-CoA is converted to 3E-decenoyl-CoA
- 3E-decenoyl-CoA is converted to 2E-Decenoyl-CoA (catalysed by EHHADH; Rhea 45753)
- 2E-Decenoyl-CoA is converted to 3S-hydroxy-decanoyl-CoA (catalysed by ECHS1; PMID 26251176)
- 3S-hydroxy-decanoyl-CoA is converted to 3-oxo-decanoyl-CoA (catalysed by HSD17B10; Rhea 31188; PMID 9553139)
- 3-oxo-decanoyl-CoA is converted to Octanoyl-CoA (catalysed by ACAA2; Rhea 31089)
- Octanoyl-CoA is converted to 2E-octanoyl-CoA (catalysed by ACADSB; Rhea 48180; PMID 7698750)
- 2E-octanoyl-CoA is converted to 3S-hydroxy-octanoyl-CoA (catalysed by ECHS1; Rhea 31201; PMID 26251176)
- 3S-hydroxy-octanoyl-CoA is converted to 3-oxo-octanoyl-CoA (catalysed by HSD17B10; PMID 9553139)
- 3-oxo-octanoyl-CoA is converted to Hexanoyl-CoA (catalysed by ACAA2; Rhea 31205)
- Hexanoyl-CoA is converted to 2E-hexenoyl-CoA (catalysed by ACADSB; Rhea 43464; PMID 7698750)
- 2E-hexenoyl-CoA is converted to 3S-hydroxyhexanoyl-CoA (catalysed by ECHS1; Rhea 30549; PMID 26251176)
- 3S-hydroxyhexanoyl-CoA is converted to 3-Oxohexanoyl-CoA (catalysed by HSD17B10; Rhea 31144; PMID 9553139)
- 3-Oxohexanoyl-CoA is converted to Butyryl-CoA (catalysed by ACAA2; Rhea 31113)
- Butyryl-CoA is converted to 2E-butanoyl-CoA (catalysed by ACADSB; Rhea 24004; PMID 7698750)
- 2E-butanoyl-CoA is converted to 3S-hydroxybutanoyl-CoA (catalysed by ECHS1; Rhea 26560; PMID 26251176)
- 3S-hydroxybutanoyl-CoA is converted to 3-oxo-butanoyl-CoA (catalysed by HSD17B10; Rhea 16197; PMID 9553139)
- 3S-hydroxybutanoyl-CoA is converted to 3-oxo-butanoyl-CoA (Rhea 30799)
- 3-oxo-butanoyl-CoA is converted to Acetyl-CoA (catalysed by ACAA2)
- gamma-Linolenic acid is converted to gamma-linolenoyl-CoA (catalysed by Long-chain-fatty-acid--CoA ligase)
- gamma-linolenoyl-CoA is converted to 2E,6Z,9Z,12Z-octadecatetraenoyl-CoA
- 2E,6Z,9Z,12Z-octadecatetraenoyl-CoA is converted to 3S-hydroxy-gamma-linoleoyl-CoA
- 3S-hydroxy-gamma-linoleoyl-CoA is converted to 3-oxo-gamma-linoleoyl-CoA
- 3-oxo-gamma-linoleoyl-CoA is converted to 4Z,7Z,10Z-hexadecatrienoyl-CoA
- 4Z,7Z,10Z-hexadecatrienoyl-CoA is converted to 2E,4Z,7Z,10Z-hexadecatetraenoyl-CoA
- 2E,4Z,7Z,10Z-hexadecatetraenoyl-CoA is converted to 3E,7Z,10Z-hexadecatrienoyl-CoA
- 3E,7Z,10Z-hexadecatrienoyl-CoA is converted to 2E,7Z,10Z-hexadecatrienoyl-CoA
- Arachidonic acid is converted to Arachidonyl-CoA (catalysed by Long-chain-fatty-acid--CoA ligase)
- Arachidonyl-CoA is converted to 2E,5Z,8Z,11Z,14Z-eicosapentaenoyl-CoA
- 2E,5Z,8Z,11Z,14Z-eicosapentaenoyl-CoA is converted to 3S-Hydroxy-arachidonoyl-CoA
- 3S-Hydroxy-arachidonoyl-CoA is converted to 3-oxo-arachidonoyl-CoA
- 3-oxo-arachidonoyl-CoA is converted to 3Z,6Z,9Z,12Z-octadecatetraenoyl-CoA
- 3Z,6Z,9Z,12Z-octadecatetraenoyl-CoA is converted to 2E,6Z,9Z,12Z-octadecatetraenoyl-CoA
- 9Z-palmitoleic acid is converted to 9-palmitoleoyl-CoA (catalysed by ACSL3; Rhea 33647)
- 9-palmitoleoyl-CoA is converted to 2E-9Z-hexadecadienoyl-CoA (Rhea 47304)
- 2E-9Z-hexadecadienoyl-CoA is converted to 3S-Hydroxy-9Z-hexadecenoyl-CoA (catalysed by ECHS1; PMID 26251176)
- 3S-Hydroxy-9Z-hexadecenoyl-CoA is converted to 3-oxo-9Z-hexadecenoyl-CoA
- 3-oxo-9Z-hexadecenoyl-CoA is converted to 7Z-tetradecenoyl-CoA
- 7Z-tetradecenoyl-CoA is converted to 2E,7Z-tetradecadienoyl-CoA
- 2E,7Z-tetradecadienoyl-CoA is converted to 3S-hydroxy-7Z-tetradecadienoyl-CoA (catalysed by ECHS1; PMID 26251176)
- 3S-hydroxy-7Z-tetradecadienoyl-CoA -- 3-oxo-7Z-tetradecadienoyl-CoA (3-hydroxyacyl-CoA dehydrogenase)
- 3-oxo-7Z-tetradecadienoyl-CoA -- 5Z-dodecenoyl-CoA (3-ketoacyl-CoA thiolase)
- 5Z-dodecenoyl-CoA -- 2E,5Z-dodecadienoyl-CoA (acyl-CoA dehydrogenase)
- 2E,5Z-dodecadienoyl-CoA -- 3S-Hydroxy-5Z-dodecenoyl-CoA (catalysed by ECHS1; enoyl-CoA hydratase; PMID 26251176)
- 3S-Hydroxy-5Z-dodecenoyl-CoA -- 3-oxo-5Z-dodecenoyl-CoA (3-hydroxyacyl-CoA dehydrogenase)
- 3-oxo-5Z-dodecenoyl-CoA -- 3Z-decenoyl-CoA (3-ketoacyl-CoA thiolase)
- 3Z-decenoyl-CoA is converted to 2E-Decenoyl-CoA (catalysed by ECI1; Rhea 23717; PMID 7818490)
- Stearic acid is converted to Stearoyl-CoA (catalysed by Long-chain-fatty-acid--CoA ligase)
- Stearoyl-CoA is converted to 2E-Octadecenoyl-CoA (Rhea 47240)
- 2E-Octadecenoyl-CoA is converted to 3S-hydroxystearoyl-CoA
- 3S-hydroxystearoyl-CoA is converted to 3-oxostearoyl-CoA
- 3-oxostearoyl-CoA is converted to Palmitoyl-CoA
- Palmitoyl-CoA is converted to 2E-hexadecenoyl-CoA (Rhea 43448)
- 2E-hexadecenoyl-CoA is converted to 3S-hydroxypalmitoyl-CoA (catalysed by ECHS1; Rhea 31165; PMID 26251176)
- 3S-hydroxypalmitoyl-CoA is converted to 3-oxopalmitoyl-CoA (catalysed by HSD17B10; Rhea 31160; PMID 9553139)
- 3-oxopalmitoyl-CoA is converted to myristoyl-CoA (catalysed by ACAA2)
- myristoyl-CoA is converted to 2E-tetradecenoyl-CoA (catalysed by ACADSB; Rhea 40183; PMID 7698750)
- 2E-tetradecenoyl-CoA is converted to 3S-Hydroxymyristoyl-CoA (catalysed by ECHS1; PMID 26251176)
- 3S-Hydroxymyristoyl-CoA is converted to 3-oxo-myristoyl-CoA (catalysed by HSD17B10; Rhea 31168; PMID 9553139)
- 3-oxo-myristoyl-CoA is converted to Lauroyl-CoA (catalysed by ACAA2; Rhea 31093)
- Lauroyl-CoA is converted to 2E-Dodecenoyl-CoA (catalysed by ACADSB; Rhea 47296; PMID 7698750)
- 2E-Dodecenoyl-CoA is converted to 3S-hydroxylauroyl-CoA (catalysed by ECHS1; Rhea 31077; PMID 26251176)
- 3S-hydroxylauroyl-CoA is converted to 3-oxo-lauroyl-CoA (catalysed by HSD17B10; Rhea 31180; PMID 9553139)
- 3-oxo-lauroyl-CoA is converted to Decanoyl-CoA (catalysed by ACAA2; Rhea 31185)
- Decanoyl-CoA is converted to 2E-Decenoyl-CoA (catalysed by ACADSB; Rhea 48176; PMID 7698750)
- Palmitic acid is converted to Palmitoyl-CoA (catalysed by Long-chain-fatty-acid--CoA ligase; Rhea 30751)
- Myristic acid is converted to myristoyl-CoA (catalysed by Long-chain-fatty-acid--CoA ligase)
- Lauric acid is converted to Lauroyl-CoA
- Oleic acid is converted to oleoyl-CoA (catalysed by Long-chain-fatty-acid--CoA ligase)
- oleoyl-CoA is converted to 2E,9Z-octadecadienoyl-CoA
- 2E,9Z-octadecadienoyl-CoA is converted to 3S-Hydroxy-oleoyl-CoA (Rhea 47425)
- 3S-Hydroxy-oleoyl-CoA is converted to 3-oxo-oleoyl-CoA (Rhea 47429)
- 3-oxo-oleoyl-CoA is converted to 7Z-hexadecenoyl-CoA (Rhea 47401)
- 7Z-hexadecenoyl-CoA is converted to 2E,7Z-hexadacadienoyl-CoA (Rhea 47433)
- 2E,7Z-hexadacadienoyl-CoA is converted to 3S-Hydroxy-7Z-hexadecenoyl-CoA (Rhea 47437)
- 3S-Hydroxy-7Z-hexadecenoyl-CoA is converted to 3-oxo-7Z-hexadecenoyl-CoA
- 3-oxo-7Z-hexadecenoyl-CoA is converted to 5Z-tetradecenoyl-CoA (Rhea 47445)
- 5Z-tetradecenoyl-CoA is converted to 2E,5Z-tetradecadienoyl-CoA (catalysed by ACADL; Rhea 47449)
- 2E,5Z-tetradecadienoyl-CoA is converted to 3S-hydroxy-5Z-tetradecadienoyl-CoA
- 3S-hydroxy-5Z-tetradecadienoyl-CoA is converted to 3-oxo-5Z-tetradecenoyl-CoA (Rhea 47457)
- 3-oxo-5Z-tetradecenoyl-CoA is converted to 3Z-dodecenoyl-CoA (catalysed by ACAA2; Rhea 47461)
- 3Z-dodecenoyl-CoA is converted to 2E-Dodecenoyl-CoA (catalysed by ECI1; PMID 7818490)
- 5Z,8Z,11Z,14Z,17Z-eicosapentaenoic acid is converted to 5Z,8Z,11Z,14Z,17Z-eicosapentaenoyl-CoA (catalysed by ACSL3; Rhea 67848)
- 5Z,8Z,11Z,14Z,17Z-eicosapentaenoyl-CoA is converted to 2E,5Z,8Z,11Z,14Z,17Z-eicosahexaenoyl-CoA
- 2E,5Z,8Z,11Z,14Z,17Z-eicosahexaenoyl-CoA is converted to 3S-Hydroxy-5Z,8Z,11Z,14Z,17Z-eicosapentaenoyl-CoA
- 3S-Hydroxy-5Z,8Z,11Z,14Z,17Z-eicosapentaenoyl-CoA is converted to 3-oxo-Hydroxy-5Z,8Z,11Z,14Z,17Z-eicosapentaenoyl-CoA
- 3-oxo-Hydroxy-5Z,8Z,11Z,14Z,17Z-eicosapentaenoyl-CoA is converted to 3Z,6Z,9Z,12Z,15Z-octadecapentaenoyl-CoA
- 3Z,6Z,9Z,12Z,15Z-octadecapentaenoyl-CoA is converted to 2E,6Z,9Z,12Z,15Z-octadecapentaenoyl-CoA
- 2E,6Z,9Z,12Z,15Z-octadecapentaenoyl-CoA is converted to 3S-Hydroxy-6Z,9Z,12Z,15Z-octadecatetraenoyl-CoA
- 3S-Hydroxy-6Z,9Z,12Z,15Z-octadecatetraenoyl-CoA is converted to 3-oxo-6Z,9Z,12Z,15Z-octadecatetraenoyl-CoA
- 3-oxo-6Z,9Z,12Z,15Z-octadecatetraenoyl-CoA is converted to 4Z,7Z,10Z,13Z-hexadecatetraenoyl-CoA
- 4Z,7Z,10Z,13Z-hexadecatetraenoyl-CoA is converted to 2E,4Z,7Z,10Z,13Z-hexadecapentaenoyl-CoA
- 2E,4Z,7Z,10Z,13Z-hexadecapentaenoyl-CoA is converted to 3E,7Z,10Z,13Z-hexadecatetraenoyl-CoA
- 3E,7Z,10Z,13Z-hexadecatetraenoyl-CoA is converted to 2E,7Z,10Z,13Z-hexadecatetraenoyl-CoA
- 2E,7Z,10Z,13Z-hexadecatetraenoyl-CoA is converted to 3S-Hydroxy-7Z,10Z,13Z-hexadecatrienoyl-CoA (catalysed by ECHS1; PMID 26251176)
- 3S-Hydroxy-7Z,10Z,13Z-hexadecatrienoyl-CoA is converted to 3oxo-7Z,10Z,13Z-hexadecatrienoyl-CoA (catalysed by HSD17B10; PMID 9553139)
- 3oxo-7Z,10Z,13Z-hexadecatrienoyl-CoA is converted to 5Z,8Z,11Z-tetradecatrienoyl-CoA (catalysed by ACAA2)
- 5Z,8Z,11Z-tetradecatrienoyl-CoA is converted to 2E,5Z,8Z,11Z-tetradecatetraenoyl-CoA (catalysed by ACADSB; PMID 7698750)
- 2E,5Z,8Z,11Z-tetradecatetraenoyl-CoA is converted to 3S-Hydroxy-5Z,8Z,11Z-tetradecatrienoyl-CoA (catalysed by ECHS1; PMID 26251176)
- 3S-Hydroxy-5Z,8Z,11Z-tetradecatrienoyl-CoA is converted to 3-oxo-5Z,8Z,11Z-tetradecatrienoyl-CoA (catalysed by HSD17B10; PMID 9553139)
- 3-oxo-5Z,8Z,11Z-tetradecatrienoyl-CoA is converted to 3Z,6Z,9Z-dodecatrienoyl-CoA (catalysed by ACAA2)
- 3Z,6Z,9Z-dodecatrienoyl-CoA is converted to 2E,6Z,9Z-dodecatrienoyl-CoA (catalysed by ECI1; PMID 7818490)
- 2E,6Z,9Z-dodecatrienoyl-CoA is converted to 3S-Hydroxy-dodecadienoyl-CoA (catalysed by ECHS1; PMID 26251176)
- 3S-Hydroxy-dodecadienoyl-CoA is converted to 3-oxo-dodecadienoyl-CoA (catalysed by HSD17B10; PMID 9553139)
- 3-oxo-dodecadienoyl-CoA is converted to 4Z,7Z-decadienoyl-CoA (catalysed by ACAA2)
- 4Z,7Z-decadienoyl-CoA is converted to 2E,4Z,7Z-decatrienoyl-CoA (catalysed by ACADSB; PMID 7698750)
- 2E,4Z,7Z-decatrienoyl-CoA is converted to 3E,7Z-decadienoyl-CoA (catalysed by DECR1; PMID 15531764)
- 3E,7Z-decadienoyl-CoA is converted to 2E,7Z-decadienoyl-CoA (catalysed by ECI1; PMID 7818490)
- 2E,7Z-decadienoyl-CoA is converted to 3S-Hydroxy-7Z-decenoyl-CoA (catalysed by ECHS1; PMID 26251176)
- 3S-Hydroxy-7Z-decenoyl-CoA is converted to 3-oxo-7Z-decenoyl-CoA (catalysed by HSD17B10; PMID 9553139)
- 3-oxo-7Z-decenoyl-CoA -- 5Z-octenoyl-CoA (catalysed by ACAA2; 3-ketoacyl-CoA thiolase)
- 5Z-octenoyl-CoA -- 2E,5Z-octadienoyl-CoA (catalysed by ACADSB; acyl-CoA dehydrogenase; PMID 7698750)
- 2E,5Z-octadienoyl-CoA -- 3S-Hydroxy-5Z-octenoyl-CoA (catalysed by ECHS1; enoyl-CoA hydratase; PMID 26251176)
- 3S-Hydroxy-5Z-octenoyl-CoA -- 3-oxo-5Z-octenoyl-CoA (catalysed by HSD17B10; 3-hydroxyacyl-CoA dehydrogenase; PMID 9553139)
- 3-oxo-5Z-octenoyl-CoA is converted to 3Z-hexenoyl-CoA (catalysed by ACAA2)
- 3Z-hexenoyl-CoA is converted to 2E-hexenoyl-CoA (catalysed by ECI1; Rhea 457749; PMID 7818490)
- Docosahexaenoic acid is converted to docosahexaenoyl-CoA (Rhea 44932)
- docosahexaenoyl-CoA is converted to 2E,4E,7Z,10Z,13Z,16Z,19Z-Docosaheptaenoyl-CoA
- 2E,4E,7Z,10Z,13Z,16Z,19Z-Docosaheptaenoyl-CoA is converted to 3E,7Z,10Z,13Z,16Z,19Z-docosahexaenoyl-CoA
- 3E,7Z,10Z,13Z,16Z,19Z-docosahexaenoyl-CoA is converted to 2E,7Z,10Z,13Z,16Z,19Z-docosahexaenoyl-CoA
- 2E,7Z,10Z,13Z,16Z,19Z-docosahexaenoyl-CoA is converted to 3S-hydroxy-7Z,10Z,13Z,16Z,19Z-docosapentaenoyl-CoA
- 3S-hydroxy-7Z,10Z,13Z,16Z,19Z-docosapentaenoyl-CoA is converted to 3-oxo-7Z,10Z,13Z,16Z,19Z-docosapentaenoyl-CoA
- 3-oxo-7Z,10Z,13Z,16Z,19Z-docosapentaenoyl-CoA is converted to 5Z,8Z,11Z,14Z,17Z-eicosapentaenoyl-CoA
- alpha-Linolenic acid is converted to 9Z,12Z,15Z-octadecatrienoyl-CoA
- 9Z,12Z,15Z-octadecatrienoyl-CoA is converted to 2E,9Z,12Z,15Z-octadecatetraenoyl-CoA
- 2E,9Z,12Z,15Z-octadecatetraenoyl-CoA is converted to 3S-hydroxy-9Z,12Z,15Z-octadecatrienoyl-CoA
- 3S-hydroxy-9Z,12Z,15Z-octadecatrienoyl-CoA is converted to 3-oxo-9Z,12Z,15Z-octadecatrienoyl-CoA
- 3-oxo-9Z,12Z,15Z-octadecatrienoyl-CoA is converted to 7Z,10Z,13Z-hexadecatrienoyl-CoA
- 7Z,10Z,13Z-hexadecatrienoyl-CoA is converted to 2E,7Z,10Z,13Z-hexadecatetraenoyl-CoA

Members (9): EHHADH, ACSL3, ECHS1, DECR1, ACADL, ECI1, ACAA2, HSD17B10, ACADSB

Compounds: Stearoyl-CoA (LIPID MAPS LMFA07050369), 2E-Octadecenoyl-CoA (LIPID MAPS LMFA07050385), 3S-hydroxystearoyl-CoA (LIPID MAPS LMFA07050159), 3-oxostearoyl-CoA (LIPID MAPS LMFA07050248), Palmitoyl-CoA (LIPID MAPS LMFA07050360), 2E-hexadecenoyl-CoA (LIPID MAPS LMFA07050144), 3S-hydroxypalmitoyl-CoA (LIPID MAPS LMFA07050161), 3-oxopalmitoyl-CoA (LIPID MAPS LMFA07050250), myristoyl-CoA (LIPID MAPS LMFA07050352), 2E-tetradecenoyl-CoA (LIPID MAPS LMFA07050396), 3S-Hydroxymyristoyl-CoA (LIPID MAPS LMFA07050257), 3-oxo-myristoyl-CoA (LIPID MAPS LMFA07050256), Lauroyl-CoA (LIPID MAPS LMFA07050340), 2E-Dodecenoyl-CoA (LIPID MAPS LMFA07050176), 3S-hydroxylauroyl-CoA (LIPID MAPS LMFA07050158), 3-oxo-lauroyl-CoA (LIPID MAPS LMFA07050013), Decanoyl-CoA (LIPID MAPS LMFA07050313), 2E-Decenoyl-CoA (LIPID MAPS LMFA07050391), 3S-hydroxy-decanoyl-CoA (LIPID MAPS LMFA07050403), 3-oxo-decanoyl-CoA (LIPID MAPS LMFA07050239), Octanoyl-CoA (LIPID MAPS LMFA07050355), 2E-octanoyl-CoA (LIPID MAPS LMFA07050394), 3S-hydroxy-octanoyl-CoA (LIPID MAPS LMFA07050160), 3-oxo-octanoyl-CoA (LIPID MAPS LMFA07050249), Hexanoyl-CoA (LIPID MAPS LMFA07050328), 2E-hexenoyl-CoA (LIPID MAPS LMFA07050393), 3S-hydroxyhexanoyl-CoA (LIPID MAPS LMFA07050156), 3-Oxohexanoyl-CoA (LIPID MAPS LMFA07050242), Butyryl-CoA (LIPID MAPS LMFA07050292), 2E-butanoyl-CoA (LIPID MAPS LMFA07050307), 3S-hydroxybutanoyl-CoA (LIPID MAPS LMFA07050153), 3-oxo-butanoyl-CoA (LIPID MAPS LMFA07050030), Acetyl-CoA (LIPID MAPS LMFA07050281), oleoyl-CoA (LIPID MAPS LMFA07050356), 2E,9Z-octadecadienoyl-CoA (LIPID MAPS LMFA07050414), 3S-Hydroxy-oleoyl-CoA (LIPID MAPS LMFA07050415), 3-oxo-oleoyl-CoA (LIPID MAPS LMFA07050416), 7Z-hexadecenoyl-CoA (LIPID MAPS LMFA07050417), 2E,7Z-hexadacadienoyl-CoA (LIPID MAPS LMFA07050418), 3S-Hydroxy-7Z-hexadecenoyl-CoA (LIPID MAPS LMFA07050419), 3-oxo-7Z-hexadecenoyl-CoA (LIPID MAPS LMFA07050420), 5Z-tetradecenoyl-CoA (LIPID MAPS LMFA07050305), 2E,5Z-tetradecadienoyl-CoA (LIPID MAPS LMFA07050421), 3S-hydroxy-5Z-tetradecadienoyl-CoA (LIPID MAPS LMFA07050422), 3-oxo-5Z-tetradecenoyl-CoA (LIPID MAPS LMFA07050423), 3Z-dodecenoyl-CoA (LIPID MAPS LMFA07050302), Linoleoyl-CoA (LIPID MAPS LMFA07050343), (2E,9Z,12Z)-octadecatrienoyl-CoA (LIPID MAPS LMFA07050404), 3S-hydroxy-9Z,12Z-octadecadienoyl-CoA (LIPID MAPS LMFA07050405), (9Z,12Z)-3-oxolinoleoyl-CoA (LIPID MAPS LMFA07050136), 7Z,10Z-hexadecadienoyl-CoA (LIPID MAPS LMFA07050406), 2E,7Z,10Z-hexadecatrienoyl-CoA (LIPID MAPS LMFA07050429), 3S-hydroxy-7Z,10Z-hexadecadienoyl-CoA (LIPID MAPS LMFA07050439), 3-oxo-7Z,10Z-hexadecadienoyl-CoA (LIPID MAPS LMFA07050440), 5Z,8Z-tetradecadienoyl-CoA (LIPID MAPS LMFA07050296), 2E,5Z,8Z-tetradecatrienoyl-CoA (LIPID MAPS LMFA07050468), 3S-hydroxy-5Z,8Z-tetradecadienoyl-CoA (LIPID MAPS LMFA07050469), 3-oxo-5Z,8Z-tetradecadienoyl-CoA (LIPID MAPS LMFA07050470), 3Z,6Z-dodecadienoyl-CoA (LIPID MAPS LMFA07050295), 2E,6Z-dodecadienoyl-CoA (LIPID MAPS LMFA07050111),
3S-Hydroxy-6Z-dodecenoyl-CoA (LIPID MAPS LMFA07050471), 3-oxo-6Z-dodecenoyl-CoA (LIPID MAPS LMFA07050472), 4Z-decenoyl-CoA (LIPID MAPS LMFA07050301), 2E,4Z-decadienoyl-CoA (LIPID MAPS LMFA07050110), 3E-decenoyl-CoA (LIPID MAPS LMFA07050386), Arachidonyl-CoA (LIPID MAPS LMFA07050288), 2E,5Z,8Z,11Z,14Z-eicosapentaenoyl-CoA (LIPID MAPS LMFA07050410), 3S-Hydroxy-arachidonoyl-CoA (LIPID MAPS LMFA07050411), 3-oxo-arachidonoyl-CoA (LIPID MAPS LMFA07050412), 3Z,6Z,9Z,12Z-octadecatetraenoyl-CoA (LIPID MAPS LMFA07050413), 4Z,7Z,10Z-hexadecatrienoyl-CoA (LIPID MAPS LMFA07050438), 2E,4Z,7Z,10Z-hexadecatetraenoyl-CoA (LIPID MAPS LMFA07050484), 3E,7Z,10Z-hexadecatrienoyl-CoA (LIPID MAPS LMFA07050485), 9Z,12Z,15Z-octadecatrienoyl-CoA (LIPID MAPS LMFA07050286), 2E,9Z,12Z,15Z-octadecatetraenoyl-CoA (LIPID MAPS LMFA07050424), 3S-hydroxy-9Z,12Z,15Z-octadecatrienoyl-CoA (LIPID MAPS LMFA07050425), 3-oxo-9Z,12Z,15Z-octadecatrienoyl-CoA (LIPID MAPS LMFA07050426), 7Z,10Z,13Z-hexadecatrienoyl-CoA (LIPID MAPS LMFA07050427), 2E,7Z,10Z,13Z-hexadecatetraenoyl-CoA (LIPID MAPS LMFA07050428), 3S-Hydroxy-7Z,10Z,13Z-hexadecatrienoyl-CoA (LIPID MAPS LMFA07050455), 3oxo-7Z,10Z,13Z-hexadecatrienoyl-CoA (LIPID MAPS LMFA07050456), 5Z,8Z,11Z-tetradecatrienoyl-CoA (LIPID MAPS LMFA07050457), 2E,5Z,8Z,11Z-tetradecatetraenoyl-CoA (LIPID MAPS LMFA07050458), 3S-Hydroxy-5Z,8Z,11Z-tetradecatrienoyl-CoA (LIPID MAPS LMFA07050459), 3-oxo-5Z,8Z,11Z-tetradecatrienoyl-CoA (LIPID MAPS LMFA07050460), 3Z,6Z,9Z-dodecatrienoyl-CoA (LIPID MAPS LMFA07050461), 2E,6Z,9Z-dodecatrienoyl-CoA (LIPID MAPS LMFA07050462), 3S-Hydroxy-dodecadienoyl-CoA (LIPID MAPS LMFA07050463), 3-oxo-dodecadienoyl-CoA (LIPID MAPS LMFA07050464), 4Z,7Z-decadienoyl-CoA (LIPID MAPS LMFA07050465), 2E,4Z,7Z-decatrienoyl-CoA (LIPID MAPS LMFA07050466), 3E,7Z-decadienoyl-CoA (LIPID MAPS LMFA07050467), 2E,7Z-decadienoyl-CoA (LIPID MAPS LMFA07050437), 3S-Hydroxy-7Z-decenoyl-CoA (LIPID MAPS LMFA07050436), 3-oxo-7Z-decenoyl-CoA (LIPID MAPS LMFA07050435), 5Z-octenoyl-CoA (LIPID MAPS LMFA07050434), 2E,5Z-octadienoyl-CoA (LIPID MAPS LMFA07050433), 3S-Hydroxy-5Z-octenoyl-CoA (LIPID MAPS LMFA07050432), 3-oxo-5Z-octenoyl-CoA (LIPID MAPS LMFA07050431), 3Z-hexenoyl-CoA (LIPID MAPS LMFA07050430), gamma-linolenoyl-CoA (LIPID MAPS LMFA07050322), 2E,6Z,9Z,12Z-octadecatetraenoyl-CoA (LIPID MAPS LMFA07050407), 3S-hydroxy-gamma-linoleoyl-CoA (LIPID MAPS LMFA07050408), 3-oxo-gamma-linoleoyl-CoA (LIPID MAPS LMFA07050409), 9-palmitoleoyl-CoA (LIPID MAPS LMFA07050359), 2E-9Z-hexadecadienoyl-CoA (LIPID MAPS LMFA07050473), 3S-Hydroxy-9Z-hexadecenoyl-CoA (LIPID MAPS LMFA07050474), 3-oxo-9Z-hexadecenoyl-CoA (LIPID MAPS LMFA07050475), 7Z-tetradecenoyl-CoA (LIPID MAPS LMFA07050476), 2E,7Z-tetradecadienoyl-CoA (LIPID MAPS LMFA07050477), 3S-hydroxy-7Z-tetradecadienoyl-CoA (LIPID MAPS LMFA07050478), 3-oxo-7Z-tetradecadienoyl-CoA (LIPID MAPS LMFA07050479), 5Z-dodecenoyl-CoA (LIPID MAPS LMFA07050480), 2E,5Z-dodecadienoyl-CoA (LIPID MAPS LMFA07050375),
3S-Hydroxy-5Z-dodecenoyl-CoA (LIPID MAPS LMFA07050481), 3-oxo-5Z-dodecenoyl-CoA (LIPID MAPS LMFA07050482), 3Z-decenoyl-CoA (LIPID MAPS LMFA07050483), docosahexaenoyl-CoA (LIPID MAPS LMFA07050121), 2E,4E,7Z,10Z,13Z,16Z,19Z-Docosaheptaenoyl-CoA (LIPID MAPS LMFA07050171), 3E,7Z,10Z,13Z,16Z,19Z-docosahexaenoyl-CoA (LIPID MAPS LMFA07050442), 2E,7Z,10Z,13Z,16Z,19Z-docosahexaenoyl-CoA (LIPID MAPS LMFA07050443), 3S-hydroxy-7Z,10Z,13Z,16Z,19Z-docosapentaenoyl-CoA (LIPID MAPS LMFA07050444), 3-oxo-7Z,10Z,13Z,16Z,19Z-docosapentaenoyl-CoA (LIPID MAPS LMFA07050130), 5Z,8Z,11Z,14Z,17Z-eicosapentaenoyl-CoA (LIPID MAPS LMFA07050122), 2E,5Z,8Z,11Z,14Z,17Z-eicosahexaenoyl-CoA (LIPID MAPS LMFA07050445), 3S-Hydroxy-5Z,8Z,11Z,14Z,17Z-eicosapentaenoyl-CoA (LIPID MAPS LMFA07050446), 3-oxo-Hydroxy-5Z,8Z,11Z,14Z,17Z-eicosapentaenoyl-CoA (LIPID MAPS LMFA07050447), 3Z,6Z,9Z,12Z,15Z-octadecapentaenoyl-CoA (LIPID MAPS LMFA07050448), 2E,6Z,9Z,12Z,15Z-octadecapentaenoyl-CoA (LIPID MAPS LMFA07050449), 3S-Hydroxy-6Z,9Z,12Z,15Z-octadecatetraenoyl-CoA (LIPID MAPS LMFA07050450), 3-oxo-6Z,9Z,12Z,15Z-octadecatetraenoyl-CoA (LIPID MAPS LMFA07050451), 4Z,7Z,10Z,13Z-hexadecatetraenoyl-CoA (LIPID MAPS LMFA07050452), 2E,4Z,7Z,10Z,13Z-hexadecapentaenoyl-CoA (LIPID MAPS LMFA07050453), 3E,7Z,10Z,13Z-hexadecatetraenoyl-CoA (LIPID MAPS LMFA07050454), Lauric acid (LIPID MAPS LMFA01010012), Myristic acid (LIPID MAPS LMFA01010014), Palmitic acid (LIPID MAPS LMFA01010001), 9Z-palmitoleic acid (LIPID MAPS LMFA01030056), Stearic acid (LIPID MAPS LMFA01010018), Oleic acid (LIPID MAPS LMFA01030002), Linoleic acid (LIPID MAPS LMFA01030120), alpha-Linolenic acid (LIPID MAPS LMFA01030152), gamma-Linolenic acid (LIPID MAPS LMFA01030141), Arachidonic acid (LIPID MAPS LMFA01030001), 5Z,8Z,11Z,14Z,17Z-eicosapentaenoic acid (LIPID MAPS LMFA01030759), Docosahexaenoic acid (LIPID MAPS LMFA01030185)

Literature for components:
- DECR1: PMID 15531764
- ECI1: PMID 7818490
- ACAA2: PMID 25478839
- HSD17B10: PMID 8687463
- ACADSB: PMID 7698750
References:
- He XY et al. (1998) A human brain L-3-hydroxyacyl-coenzyme A dehydrogenase is identical to an amyloid beta-peptide-binding protein involved in Alzheimer's disease. J Biol Chem. PMID 9553139
- Takahashi Y et al. (1994) Delta 3, delta 2-enoyl-CoA isomerase is the protein that copurifies with human glutathione S-transferases from S-hexylglutathione affinity matrices. Biochem J. PMID 7818490
- Rozen R et al. (1994) Isolation and expression of a cDNA encoding the precursor for a novel member (ACADSB) of the acyl-CoA dehydrogenase gene family. Genomics. PMID 7698750
- Alphey MS et al. (2005) Structure and reactivity of human mitochondrial 2,4-dienoyl-CoA reductase: enzyme-ligand interactions in a distinctive short-chain reductase active site. J Biol Chem. PMID 15531764
- Vredendaal PJ et al. (1996) Human short-chain L-3-hydroxyacyl-CoA dehydrogenase: cloning and characterization of the coding sequence. Biochem Biophys Res Commun. PMID 8687463
- Yamada K et al. (2015) Clinical, biochemical and metabolic characterisation of a mild form of human short-chain enoyl-CoA hydratase deficiency: significance of increased N-acetyl-S-(2-carboxypropyl)cysteine excretion. J Med Genet. PMID 26251176
- Kiema TR et al. (2014) The crystal structure of human mitochondrial 3-ketoacyl-CoA thiolase (T1): insight into the reaction mechanism of its thiolase and thioesterase activities. Acta Crystallogr D Biol Crystallogr. PMID 25478839